Pantothenate and CoA biosynthesis in Actinotignum timonense
Subsystem of 1870995.7 (emmamglass/ProbioticsAndWomensHealth), a genome-scale metabolic model of Actinotignum timonense. It holds 13 reactions and 11 genes.
The model file names no subsystems; reactions are grouped by the subsystem or pathway that their identifiers have in BiGG, VMH, KEGG or MetaCyc, so a group may be only a fragment of its pathway.
Identifiers like asg:FB03_08990 are KEGG genes, often of other species, which seem to stand in for this genome's matching genes.

- 2 Pyruvate + H+ -> ALCTT + CO2 in the cytosol. Acetolactate Synthase (EC 2.2.1.6), encoded by asg:FB03_08990 or asg:FB03_08995.
- NADPH + H+ + ALCTT <-> 2,3-Dihydroxy-isovalerate + NADP in the cytosol. 2,3-Dihydroxy-3-Methylbutanoate:Nadp+ Oxidoreductase (Isomerizing) (EC 1.1.1.86), encoded by asg:FB03_09000.
- 2,3-Dihydroxy-isovalerate -> H2O + 3-Methyl-2-oxobutanoate in the cytosol. 2,3-Dihydroxy-3-methylbutanoate hydro-lyase (EC 4.2.1.9), encoded by asg:FB03_08980.
- 5-10-Methylenetetrahydrofolate + H2O + 3-Methyl-2-oxobutanoate <-> 2-Dehydropantoate + Tetrahydrofolate in the cytosol. 3-CH3-2-OXOBUTANOATE-OH-CH3-XFER-RXN (EC 2.1.2.11), encoded by asg:FB03_01270.
- Pantoate + NADP <-> NADPH + H+ + 2-Dehydropantoate in the cytosol. (R)-Pantoate:NADP+ 2-oxidoreductase (EC 1.1.1.169), encoded by asg:FB03_08045.
- apo-ACP + CoA <-> Adenosine 3-5-bisphosphate + ACP in the cytosol. CoA:apo-[acyl-carrier-protein] pantetheinephosphotransferase (EC 2.7.8.-, 2.7.8.7), encoded by asg:FB03_03335.
- Pantetheine + ATP <-> Phosphopantetheine + ADP + H+ in the cytosol. ATP:pantothenate 4'-phosphotransferase (EC 2.7.1.33, 2.7.1.34), encoded by asg:FB03_03760.
- ATP + Phosphopantetheine -> PPi + Dephospho-CoA in the cytosol. Pantetheine-Phosphate Adenylyltransferase (EC 2.7.7.3), encoded by asg:FB03_02860.
- Dephospho-CoA + ATP -> ADP + CoA + H+ in the cytosol. Dephospho-Coa Kinase (EC 2.7.1.24), encoded by asg:FB03_01980.
- PAN + ATP <-> ADP + H+ + 4-phosphopantothenate in the cytosol. ATP:pantothenate 4'-phosphotransferase (EC 2.7.1.33), encoded by asg:FB03_03760.
- 4-phosphopantothenate + CTP + L-Cysteine -> CMP + PPi + 2 H+ + (R)-4'-Phosphopantothenoyl-L-cysteine in the cytosol. (R)-4'-Phosphopantothenate:L-Cysteine Ligase (EC 6.3.2.5), encoded by asg:FB03_02370.
- (R)-4'-Phosphopantothenoyl-L-cysteine + H+ -> Phosphopantetheine + CO2 in the cytosol. N-[(R)-4'-Phosphopantothenoyl]-L-cysteine carboxy-lyase (EC 4.1.1.36), encoded by asg:FB03_02370.
- N-Pantothenoylcysteine + ATP <-> ADP + H+ + (R)-4'-Phosphopantothenoyl-L-cysteine in the cytosol. ATP:pantothenate 4'-phosphotransferase (EC 2.7.1.33), encoded by asg:FB03_03760.